Ascorbate and aldarate metabolism - Macrococcoides caseolyticum
KEGG pathway mcl00053
Organism: Macrococcoides caseolyticum (Prokaryotes > Bacteria > Bacilli > Macrococcoides)
Derived from the reference map by orthology, which does not show that the pathway is active here.
Class: Metabolism > Carbohydrate metabolism

## Reactions
- UDP-glucuronate <=> UDP-D-galacturonate (R01385, EC 5.1.3.6). Catalysed by UDP-glucuronate 4-epimerase: capI (MCCL_0674).
- D-Glucuronolactone <=> D-Glucarate. D-Glucuronolactone + NAD+ + 2 H2O <=> D-Glucarate + NADH + H+ (R02957, EC 1.2.1.3). Catalysed by aldehyde dehydrogenase (NAD+): aldA (MCCL_0390).
- 2,5-Dioxopentanoate <=> 2-Oxoglutarate. 2,5-Dioxopentanoate + NADP+ + H2O <=> 2-Oxoglutarate + NADPH + H+ (R00264, EC 1.2.1.3). Catalysed by aldehyde dehydrogenase (NAD+): aldA.
